# Citrate cycle (TCA cycle) - Heterobasidion irregulare
KEGG pathway hir00020
Organism: Heterobasidion irregulare (Eukaryotes > Fungi > Basidiomycetes > Agaricomycetes)
Derived from the reference map by orthology, which does not show that the pathway is active here.
Class: Metabolism > Carbohydrate metabolism

The citrate cycle (TCA cycle, Krebs cycle) is an important aerobic pathway for the final steps of the oxidation of carbohydrates and fatty acids. The cycle starts with acetyl-CoA, the activated form of acetate, derived from glycolysis and pyruvate oxidation for carbohydrates and from beta oxidation of fatty acids. The two-carbon acetyl group in acetyl-CoA is transferred to the four-carbon compound of oxaloacetate to form the six-carbon compound of citrate. In a series of reactions two carbons in citrate are oxidized to CO2 and the reaction pathway supplies NADH for use in the oxidative phosphorylation and other metabolic processes. The pathway also supplies important precursor metabolites including 2-oxoglutarate. At the end of the cycle the remaining four-carbon part is transformed back to oxaloacetate. According to the genome sequence data, many organisms seem to lack genes for the full cycle, but contain genes for specific segments.

Citrate cycle (TCA cycle, Krebs cycle) (module M00009, complete in this genome)
1. Acetyl-CoA + Oxaloacetate <=> Citrate. Citrate + CoA <=> Acetyl-CoA + H2O + Oxaloacetate (R00351, EC 2.3.3.1, 2.3.3.5). Catalysed by citrate synthase: HETIRDRAFT_157258, HETIRDRAFT_450643; 2-methylcitrate synthase: HETIRDRAFT_414778.
2. Citrate <=> Isocitrate. Citrate <=> cis-Aconitate + H2O (R01325, EC 4.2.1.3). Catalysed by aconitate hydratase: HETIRDRAFT_386589. Then: Isocitrate <=> cis-Aconitate + H2O (R01900, EC 4.2.1.3). Catalysed by aconitate hydratase: HETIRDRAFT_386589. Alternatively: Citrate <=> Isocitrate (R01324, EC 4.2.1.3). Catalysed by aconitate hydratase: HETIRDRAFT_386589.
3. Isocitrate => 2-Oxoglutarate. Isocitrate + NADP+ <=> Oxalosuccinate + NADPH + H+ (R01899, EC 1.1.1.42). Catalysed by isocitrate dehydrogenase: HETIRDRAFT_127243, HETIRDRAFT_331653, HETIRDRAFT_37241, HETIRDRAFT_416542, HETIRDRAFT_450270, HETIRDRAFT_453158. Then: Oxalosuccinate <=> 2-Oxoglutarate + CO2 (R00268, EC 1.1.1.42). Catalysed by isocitrate dehydrogenase: HETIRDRAFT_127243, HETIRDRAFT_331653, HETIRDRAFT_37241, HETIRDRAFT_416542, HETIRDRAFT_450270, HETIRDRAFT_453158. Alternatively: Isocitrate + NADP+ <=> 2-Oxoglutarate + CO2 + NADPH + H+ (R00267, EC 1.1.1.42). Catalysed by isocitrate dehydrogenase: HETIRDRAFT_127243, HETIRDRAFT_331653, HETIRDRAFT_37241, HETIRDRAFT_416542, HETIRDRAFT_450270, HETIRDRAFT_453158. Alternatively: Isocitrate + NAD+ <=> 2-Oxoglutarate + CO2 + NADH + H+ (R00709, EC 1.1.1.41). Catalysed by isocitrate dehydrogenase (NAD+): HETIRDRAFT_381253, HETIRDRAFT_381306.
4. 2-Oxoglutarate + Enzyme N6-(lipoyl)lysine => [Dihydrolipoyllysine-residue succinyltransferase] S-succinyldihydrolipoyllysine. 2-Oxoglutarate + Thiamin diphosphate <=> 3-Carboxy-1-hydroxypropyl-ThPP + CO2 (R00621, EC 1.2.4.2). Catalysed by 2-oxoglutarate dehydrogenase E1 component: HETIRDRAFT_434486. Then: 3-Carboxy-1-hydroxypropyl-ThPP + Enzyme N6-(lipoyl)lysine <=> [Dihydrolipoyllysine-residue succinyltransferase] S-succinyldihydrolipoyllysine + Thiamin diphosphate (R03316, EC 1.2.4.2). Catalysed by 2-oxoglutarate dehydrogenase E1 component: HETIRDRAFT_434486. Alternatively: 2-Oxoglutarate + Enzyme N6-(lipoyl)lysine <=> [Dihydrolipoyllysine-residue succinyltransferase] S-succinyldihydrolipoyllysine + CO2 (R01700, EC 1.2.4.2). Catalysed by 2-oxoglutarate dehydrogenase E1 component: HETIRDRAFT_434486.
5. [Dihydrolipoyllysine-residue succinyltransferase] S-succinyldihydrolipoyllysine <=> Succinyl-CoA + Enzyme N6-(dihydrolipoyl)lysine. Succinyl-CoA + Enzyme N6-(dihydrolipoyl)lysine <=> CoA + [Dihydrolipoyllysine-residue succinyltransferase] S-succinyldihydrolipoyllysine (R02570, EC 2.3.1.61). Catalysed by 2-oxoglutarate dehydrogenase E2 component (dihydrolipoamide succinyltransferase): HETIRDRAFT_411257.
6. Enzyme N6-(dihydrolipoyl)lysine <=> Enzyme N6-(lipoyl)lysine. Enzyme N6-(dihydrolipoyl)lysine + NAD+ <=> Enzyme N6-(lipoyl)lysine + NADH + H+ (R07618, EC 1.8.1.4). Catalysed by dihydrolipoyl dehydrogenase: HETIRDRAFT_440676.
7. Succinyl-CoA <=> Succinate. GTP + Succinate + CoA <=> GDP + Orthophosphate + Succinyl-CoA (R00432, EC 6.2.1.4). Catalysed by succinyl-CoA synthetase alpha subunit: HETIRDRAFT_59461; succinyl-CoA synthetase beta subunit: HETIRDRAFT_437981. Alternatively: ITP + Succinate + CoA <=> IDP + Orthophosphate + Succinyl-CoA (R00727, EC 6.2.1.4). Catalysed by succinyl-CoA synthetase alpha subunit: HETIRDRAFT_59461; succinyl-CoA synthetase beta subunit: HETIRDRAFT_437981.
8. Succinate <=> Fumarate. Quinone + Succinate <=> Hydroquinone + Fumarate (R02164, EC 1.3.5.1). Catalysed by succinate dehydrogenase (ubiquinone) flavoprotein subunit: HETIRDRAFT_379356; succinate dehydrogenase (ubiquinone) iron-sulfur subunit: HETIRDRAFT_481926; succinate dehydrogenase (ubiquinone) cytochrome b560 subunit: HETIRDRAFT_473761; succinate dehydrogenase (ubiquinone) membrane anchor subunit: HETIRDRAFT_65732.
9. Fumarate <=> (S)-Malate. (S)-Malate <=> Fumarate + H2O (R01082, EC 4.2.1.2). Catalysed by fumarate hydratase, class II: HETIRDRAFT_153879.
10. (S)-Malate <=> Oxaloacetate. (S)-Malate + NAD+ <=> Oxaloacetate + NADH + H+ (R00342, EC 1.1.1.37). Catalysed by malate dehydrogenase: MDH1 (HETIRDRAFT_146994), MDH2 (HETIRDRAFT_155703).

Pyruvate oxidation, pyruvate => acetyl-CoA (module M00307, complete in this genome)
1. Pyruvate + Thiamin diphosphate => 2-(alpha-Hydroxyethyl)thiamine diphosphate. Pyruvate + Thiamin diphosphate <=> 2-(alpha-Hydroxyethyl)thiamine diphosphate + CO2 (R00014, EC 1.2.4.1). Catalysed by pyruvate dehydrogenase E1 component subunit alpha: HETIRDRAFT_471745; pyruvate dehydrogenase E1 component subunit beta: HETIRDRAFT_123706.
2. 2-(alpha-Hydroxyethyl)thiamine diphosphate + Enzyme N6-(lipoyl)lysine <=> [Dihydrolipoyllysine-residue acetyltransferase] S-acetyldihydrolipoyllysine + Thiamin diphosphate (R03270, EC 1.2.4.1). Catalysed by pyruvate dehydrogenase E1 component subunit alpha: HETIRDRAFT_471745; pyruvate dehydrogenase E1 component subunit beta: HETIRDRAFT_123706.
3. [Dihydrolipoyllysine-residue acetyltransferase] S-acetyldihydrolipoyllysine <=> Acetyl-CoA + Enzyme N6-(dihydrolipoyl)lysine. Acetyl-CoA + Enzyme N6-(dihydrolipoyl)lysine <=> CoA + [Dihydrolipoyllysine-residue acetyltransferase] S-acetyldihydrolipoyllysine (R02569, EC 2.3.1.12). Catalysed by pyruvate dehydrogenase E2 component (dihydrolipoyllysine-residue acetyltransferase): HETIRDRAFT_413641.
Alternative to steps 1-3: Pyruvate => Acetyl-CoA. Pyruvate + CoA + NAD+ <=> Acetyl-CoA + CO2 + NADH + H+ (R00209, EC 1.2.1.104). Catalysed by pyruvate dehydrogenase E1 component subunit alpha: HETIRDRAFT_471745; pyruvate dehydrogenase E1 component subunit beta: HETIRDRAFT_123706; dihydrolipoyl dehydrogenase: HETIRDRAFT_440676; pyruvate dehydrogenase E2 component (dihydrolipoyllysine-residue acetyltransferase): HETIRDRAFT_413641.
4. Enzyme N6-(dihydrolipoyl)lysine <=> Enzyme N6-(lipoyl)lysine. Reaction R07618 (HETIRDRAFT_440676), as in step 6 of module M00009.

Further reactions
Acetyl-CoA + Oxaloacetate <=> Citrate. ATP + Citrate + CoA <=> ADP + Orthophosphate + Acetyl-CoA + Oxaloacetate (R00352, EC 2.3.3.8). Catalysed by ATP citrate (pro-S)-lyase: HETIRDRAFT_422651.
Oxaloacetate => Phosphoenolpyruvate. ATP + Oxaloacetate <=> ADP + Phosphoenolpyruvate + CO2 (R00341, EC 4.1.1.49). Catalysed by phosphoenolpyruvate carboxykinase (ATP): HETIRDRAFT_440295.
Pyruvate => Oxaloacetate. ATP + Pyruvate + HCO3- <=> ADP + Orthophosphate + Oxaloacetate (R00344, EC 6.4.1.1). Catalysed by pyruvate carboxylase: HETIRDRAFT_435488.

Compounds on the reference map, across all species
Pyruvate; Acetyl-CoA; 2-Oxoglutarate; Oxaloacetate; Succinate; Thiamin diphosphate; Phosphoenolpyruvate; Succinyl-CoA; Fumarate; (S)-Malate; Citrate; Isocitrate; cis-Aconitate; 2-(alpha-Hydroxyethyl)thiamine diphosphate; Oxalosuccinate; 3-Carboxy-1-hydroxypropyl-ThPP; Enzyme N6-(lipoyl)lysine; Enzyme N6-(dihydrolipoyl)lysine; [Dihydrolipoyllysine-residue succinyltransferase] S-succinyldihydrolipoyllysine; [Dihydrolipoyllysine-residue acetyltransferase] S-acetyldihydrolipoyllysine

Modules complete in this genome
Citrate cycle, first carbon oxidation, oxaloacetate => 2-oxoglutarate (M00010)
Citrate cycle, second carbon oxidation, 2-oxoglutarate => oxaloacetate (M00011)
Gluconeogenesis, oxaloacetate => fructose-6P (M00003)
Citrate cycle (TCA cycle, Krebs cycle) (M00009)
Pyruvate oxidation, pyruvate => acetyl-CoA (M00307)

Related pathways
Glycolysis / Gluconeogenesis; Ascorbate and aldarate metabolism; Fatty acid biosynthesis; Fatty acid elongation; Fatty acid degradation; Oxidative phosphorylation; Arginine biosynthesis; Alanine, aspartate and glutamate metabolism; Valine, leucine and isoleucine degradation; Tyrosine metabolism; D-Amino acid metabolism; Glyoxylate and dicarboxylate metabolism
